# Protein biosynthesis > ribosome biogenesis > large ribosomal subunit (LSU) > LSU processome > pre-60S ribosomal subunit nuclear assembly > assembly factor (RPF1)

Organism: Chara braunii
Source: MapMan bin assignment (PLAZA 5.0)

Genes assigned to this bin (1):
- CBR_g19066

Identifier: 17.1.2.2.1.4
Parent bin: Protein biosynthesis > ribosome biogenesis > large ribosomal subunit (LSU) > LSU processome > pre-60S ribosomal subunit nuclear assembly
